Glycerophospholipid metabolism in Gordonia sihwensis NBRC 108236

Class: Membrane lipid metabolism. Proteins placed by automatic annotation (unreviewed entries).

Member: glycerol-3-phosphate dehydrogenase [NAD(P)(+)] (EC 1.1.1.94); glycerol-3-phosphate dehydrogenase (NAD(+)) (EC 1.1.1.8). Genes: gpsA (GSI01S_10_01680, L7LIM2)
  sn-glycerol 3-phosphate + NAD(+) = dihydroxyacetone phosphate + NADH + H(+) [RHEA:11092]
  sn-glycerol 3-phosphate + NADP(+) = dihydroxyacetone phosphate + NADPH + H(+) [RHEA:11096]
